Clusters of the STRING functional association network
Organism: Blastomyces parvus

Arginine metabolic process: GX51_07163 (Argininosuccinate lyase); GX51_06829 (Arginine biosynthesis bifunctional protein ArgJ, mitochondrial); GX51_05564 (Amino-acid acetyltransferase, mitochondrial); GX51_03886 (Argininosuccinate synthase); GX51_03763 (Ornithine aminotransferase); GX51_03713 (Arginase); GX51_02723 (Acetylornithine aminotransferase); GX51_01750 (N-acetyl-gamma-glutamyl-phosphate reductase); GX51_01689 (Acetylornithine deacetylase); GX51_01581 (Ornithine carbamoyltransferase, mitochondrial)
Arginine biosynthetic process: GX51_06829 (Arginine biosynthesis bifunctional protein ArgJ, mitochondrial); GX51_05564 (Amino-acid acetyltransferase, mitochondrial); GX51_02723 (Acetylornithine aminotransferase); GX51_01750 (N-acetyl-gamma-glutamyl-phosphate reductase); GX51_01581 (Ornithine carbamoyltransferase, mitochondrial)
Putrescine metabolic process, and Spermidine metabolic process: GX51_07669 (Uncharacterized protein); GX51_07232 (N-acetyltransferase domain-containing protein); GX51_05518 (Spermidine synthase); GX51_03292 (Agmatinase); GX51_01050 (Agmatinase); GX51_00118 (Ornithine decarboxylase)
S-adenosylmethionine biosynthetic process, and Spermidine metabolic process: GX51_06011 (S-adenosylmethionine synthase); GX51_03600 (Aminotran_1_2 domain-containing protein); GX51_03158 (Fungal_trans domain-containing protein); GX51_01905 (S-adenosylmethionine decarboxylase proenzyme); GX51_00503 (dTDP-4-dehydrorhamnose reductase)
Mixed, incl. Proline metabolic process, and Degradation of GABA: GX51_08178 (Proline dehydrogenase); GX51_07702 (Uncharacterized protein); GX51_07841 (Uncharacterized protein); GX51_07627 (Succinate-semialdehyde dehydrogenase); GX51_05370 (Glutamate-5-semialdehyde dehydrogenase); GX51_06597 (HET domain-containing protein); GX51_06210 (Pyrroline-5-carboxylate reductase); GX51_05457 (AB hydrolase-1 domain-containing protein); GX51_05387 (Glutamate 5-kinase); GX51_05295 (Delta-1-pyrroline-5-carboxylate dehydrogenase); GX51_04853 (Uncharacterized protein); GX51_03073 (Uncharacterized protein); GX51_04214 (Uncharacterized protein); GX51_03475 (Aldedh domain-containing protein); GX51_03355 (Uncharacterized protein); GX51_03007 (Homoserine O-acetyltransferase); GX51_02905 (Zn(2)-C6 fungal-type domain-containing protein); GX51_01113 (4-aminobutyrate aminotransferase); GX51_02631 (DUF4396 domain-containing protein); GX51_02163 (Uncharacterized protein); GX51_02060 (Aldedh domain-containing protein); GX51_01219 (Uncharacterized protein); GX51_00386 (Proline dehydrogenase); GX51_00385 (Delta-1-pyrroline-5-carboxylate dehydrogenase); GX51_00382 (Uncharacterized protein); GX51_00093 (Succinate-semialdehyde dehydrogenase)
Mixed, incl. Degradation of GABA, and Aminotransferase class-III: GX51_07841 (Uncharacterized protein); GX51_07627 (Succinate-semialdehyde dehydrogenase); GX51_06597 (HET domain-containing protein); GX51_05457 (AB hydrolase-1 domain-containing protein); GX51_03073 (Uncharacterized protein); GX51_04214 (Uncharacterized protein); GX51_03475 (Aldedh domain-containing protein); GX51_03355 (Uncharacterized protein); GX51_03007 (Homoserine O-acetyltransferase); GX51_02905 (Zn(2)-C6 fungal-type domain-containing protein); GX51_01113 (4-aminobutyrate aminotransferase); GX51_02631 (DUF4396 domain-containing protein); GX51_02163 (Uncharacterized protein); GX51_02060 (Aldedh domain-containing protein); GX51_01219 (Uncharacterized protein); GX51_00093 (Succinate-semialdehyde dehydrogenase)
Degradation of GABA, and Aminotransferase class-III: GX51_07627 (Succinate-semialdehyde dehydrogenase); GX51_06597 (HET domain-containing protein); GX51_04214 (Uncharacterized protein); GX51_03475 (Aldedh domain-containing protein); GX51_01113 (4-aminobutyrate aminotransferase); GX51_02631 (DUF4396 domain-containing protein); GX51_02163 (Uncharacterized protein); GX51_02060 (Aldedh domain-containing protein); GX51_01219 (Uncharacterized protein); GX51_00093 (Succinate-semialdehyde dehydrogenase)
Degradation of GABA, and Aminotransferase class-III: GX51_07627 (Succinate-semialdehyde dehydrogenase); GX51_06597 (HET domain-containing protein); GX51_01113 (4-aminobutyrate aminotransferase); GX51_02163 (Uncharacterized protein); GX51_00093 (Succinate-semialdehyde dehydrogenase)
Mixed, incl. Mycotoxin biosynthesis protein UstYa-like, and Pentitol metabolic process: GX51_08317 (Uncharacterized protein); GX51_03186 (Uncharacterized protein); GX51_01953 (Uncharacterized protein); GX51_01950 (Uncharacterized protein); GX51_01799 (Uncharacterized protein); GX51_00042 (Uncharacterized protein); GX51_00006 (ANK_REP_REGION domain-containing protein)
Proline metabolic process: GX51_08178 (Proline dehydrogenase); GX51_05370 (Glutamate-5-semialdehyde dehydrogenase); GX51_06210 (Pyrroline-5-carboxylate reductase); GX51_05387 (Glutamate 5-kinase); GX51_05295 (Delta-1-pyrroline-5-carboxylate dehydrogenase); GX51_00386 (Proline dehydrogenase); GX51_00385 (Delta-1-pyrroline-5-carboxylate dehydrogenase)
Folic acid-containing compound metabolic process, and Glycine, serine and threonine metabolism: GX51_06865 (Xaa-Pro dipeptidase); GX51_06768 (Dihydroneopterin aldolase); GX51_07958 (DAO domain-containing protein); GX51_07766 (Bifunctional purine biosynthesis protein ADE17); GX51_07749 (Alanine transaminase); GX51_07711 (Aminomethyltransferase); GX51_07507 (Dihydrofolate synthetase); GX51_07628 (Gln-synt_C domain-containing protein); GX51_07502 (D-amino-acid oxidase); GX51_07322 (Serine hydroxymethyltransferase); GX51_07078 (Stress-response A/B barrel domain-containing protein); GX51_06774 (DAO domain-containing protein); GX51_06688 (Folylpolyglutamate synthase); GX51_06071 (DAO domain-containing protein); GX51_05980 (Glycine cleavage system H protein); GX51_04350 (Serine hydroxymethyltransferase); GX51_05645 (Uncharacterized protein); GX51_05663 (Uncharacterized protein); GX51_05644 (Rieske domain-containing protein); GX51_05534 (Methylenetetrahydrofolate reductase); GX51_05619 (Threonine aldolase); GX51_05424 (Uncharacterized protein); GX51_05168 (Dihydropteroate synthase); GX51_04676 (Pyridoxal phosphate homeostasis protein); GX51_04522 (Glycine cleavage system P protein); GX51_04304 (Methylenetetrahydrofolate dehydrogenase (NAD+)); GX51_04133 (Uncharacterized protein); GX51_03776 (Phosphopantothenoylcysteine decarboxylase); GX51_03584 (Methylenetetrahydrofolate reductase); GX51_03628 (GTP cyclohydrolase I); GX51_03546 (DAO domain-containing protein); GX51_03434 (mRNA-decapping enzyme subunit 2); GX51_03277 (Beta_elim_lyase domain-containing protein); GX51_01554 (Methionyl-tRNA formyltransferase); GX51_02679 (Pyr_redox_2 domain-containing protein); GX51_02539 (5-aminolevulinic acid synthase); GX51_02487 (GFA domain-containing protein); GX51_02455 (Rieske domain-containing protein); GX51_01330 (Uncharacterized protein); GX51_01329 (Uncharacterized protein); GX51_01222 (DAO domain-containing protein); GX51_01069 (Threonine aldolase); GX51_01033 (DHFR domain-containing protein); GX51_01037 (Isochorismatase domain-containing protein); GX51_00677 (Dihydrofolate reductase); GX51_00512 (Pyr_redox_2 domain-containing protein); GX51_00316 (DAO domain-containing protein); GX51_00428 (Rieske domain-containing protein); GX51_00108 (Folylpolyglutamate synthase); GX51_00129 (Alanine-glyoxylate transaminase/serine-glyoxylate transaminase/serine-)
Mixed, incl. Folic acid-containing compound metabolic process, and Glycine metabolic process: GX51_06768 (Dihydroneopterin aldolase); GX51_07958 (DAO domain-containing protein); GX51_07766 (Bifunctional purine biosynthesis protein ADE17); GX51_07749 (Alanine transaminase); GX51_07711 (Aminomethyltransferase); GX51_07507 (Dihydrofolate synthetase); GX51_07502 (D-amino-acid oxidase); GX51_07322 (Serine hydroxymethyltransferase); GX51_06774 (DAO domain-containing protein); GX51_06688 (Folylpolyglutamate synthase); GX51_06071 (DAO domain-containing protein); GX51_05980 (Glycine cleavage system H protein); GX51_04350 (Serine hydroxymethyltransferase); GX51_05534 (Methylenetetrahydrofolate reductase); GX51_05619 (Threonine aldolase); GX51_05424 (Uncharacterized protein); GX51_05168 (Dihydropteroate synthase); GX51_04676 (Pyridoxal phosphate homeostasis protein); GX51_04522 (Glycine cleavage system P protein); GX51_04304 (Methylenetetrahydrofolate dehydrogenase (NAD+)); GX51_04133 (Uncharacterized protein); GX51_03776 (Phosphopantothenoylcysteine decarboxylase); GX51_03584 (Methylenetetrahydrofolate reductase); GX51_03628 (GTP cyclohydrolase I); GX51_03434 (mRNA-decapping enzyme subunit 2); GX51_03277 (Beta_elim_lyase domain-containing protein); GX51_01554 (Methionyl-tRNA formyltransferase); GX51_02539 (5-aminolevulinic acid synthase); GX51_01330 (Uncharacterized protein); GX51_01329 (Uncharacterized protein); GX51_01222 (DAO domain-containing protein); GX51_01069 (Threonine aldolase); GX51_01033 (DHFR domain-containing protein); GX51_00677 (Dihydrofolate reductase); GX51_00316 (DAO domain-containing protein); GX51_00108 (Folylpolyglutamate synthase); GX51_00129 (Alanine-glyoxylate transaminase/serine-glyoxylate transaminase/serine-)
Folic acid-containing compound metabolic process, and Glycine catabolic process: GX51_06768 (Dihydroneopterin aldolase); GX51_07766 (Bifunctional purine biosynthesis protein ADE17); GX51_07711 (Aminomethyltransferase); GX51_07507 (Dihydrofolate synthetase); GX51_07322 (Serine hydroxymethyltransferase); GX51_06688 (Folylpolyglutamate synthase); GX51_06071 (DAO domain-containing protein); GX51_05980 (Glycine cleavage system H protein); GX51_04350 (Serine hydroxymethyltransferase); GX51_05534 (Methylenetetrahydrofolate reductase); GX51_05168 (Dihydropteroate synthase); GX51_04522 (Glycine cleavage system P protein); GX51_04304 (Methylenetetrahydrofolate dehydrogenase (NAD+)); GX51_04133 (Uncharacterized protein); GX51_03776 (Phosphopantothenoylcysteine decarboxylase); GX51_03584 (Methylenetetrahydrofolate reductase); GX51_03628 (GTP cyclohydrolase I); GX51_03434 (mRNA-decapping enzyme subunit 2); GX51_01554 (Methionyl-tRNA formyltransferase); GX51_01033 (DHFR domain-containing protein); GX51_00677 (Dihydrofolate reductase); GX51_00316 (DAO domain-containing protein); GX51_00108 (Folylpolyglutamate synthase)
One carbon pool by folate, and Glycine decarboxylation via glycine cleavage system: GX51_07766 (Bifunctional purine biosynthesis protein ADE17); GX51_07711 (Aminomethyltransferase); GX51_07322 (Serine hydroxymethyltransferase); GX51_05980 (Glycine cleavage system H protein); GX51_04350 (Serine hydroxymethyltransferase); GX51_05534 (Methylenetetrahydrofolate reductase); GX51_04522 (Glycine cleavage system P protein); GX51_04304 (Methylenetetrahydrofolate dehydrogenase (NAD+)); GX51_04133 (Uncharacterized protein); GX51_03776 (Phosphopantothenoylcysteine decarboxylase); GX51_03584 (Methylenetetrahydrofolate reductase); GX51_01554 (Methionyl-tRNA formyltransferase); GX51_01033 (DHFR domain-containing protein); GX51_00677 (Dihydrofolate reductase)
One carbon pool by folate: GX51_07766 (Bifunctional purine biosynthesis protein ADE17); GX51_04350 (Serine hydroxymethyltransferase); GX51_04304 (Methylenetetrahydrofolate dehydrogenase (NAD+)); GX51_04133 (Uncharacterized protein); GX51_03776 (Phosphopantothenoylcysteine decarboxylase); GX51_01554 (Methionyl-tRNA formyltransferase); GX51_01033 (DHFR domain-containing protein); GX51_00677 (Dihydrofolate reductase)
Glycine catabolic process, and Methylenetetrahydrofolate reductase: GX51_07711 (Aminomethyltransferase); GX51_07322 (Serine hydroxymethyltransferase); GX51_05980 (Glycine cleavage system H protein); GX51_05534 (Methylenetetrahydrofolate reductase); GX51_04522 (Glycine cleavage system P protein); GX51_03584 (Methylenetetrahydrofolate reductase)
Folic acid-containing compound biosynthetic process: GX51_06768 (Dihydroneopterin aldolase); GX51_07507 (Dihydrofolate synthetase); GX51_06688 (Folylpolyglutamate synthase); GX51_05168 (Dihydropteroate synthase); GX51_03628 (GTP cyclohydrolase I); GX51_00108 (Folylpolyglutamate synthase)
Glycine biosynthetic process, and Sarcosine oxidase activity: GX51_07958 (DAO domain-containing protein); GX51_07749 (Alanine transaminase); GX51_07502 (D-amino-acid oxidase); GX51_06774 (DAO domain-containing protein); GX51_05619 (Threonine aldolase); GX51_05424 (Uncharacterized protein); GX51_04676 (Pyridoxal phosphate homeostasis protein); GX51_03277 (Beta_elim_lyase domain-containing protein); GX51_02539 (5-aminolevulinic acid synthase); GX51_01330 (Uncharacterized protein); GX51_01329 (Uncharacterized protein); GX51_01222 (DAO domain-containing protein); GX51_01069 (Threonine aldolase); GX51_00129 (Alanine-glyoxylate transaminase/serine-glyoxylate transaminase/serine-)
Mixed, incl. MTOX family, and D-amino-acid oxidase: GX51_07958 (DAO domain-containing protein); GX51_07502 (D-amino-acid oxidase); GX51_06774 (DAO domain-containing protein); GX51_03277 (Beta_elim_lyase domain-containing protein); GX51_02539 (5-aminolevulinic acid synthase); GX51_01222 (DAO domain-containing protein); GX51_01069 (Threonine aldolase)
Mixed, incl. Rieske [2Fe-2S] iron-sulphur domain superfamily, and Electron-transferring-flavoprotein dehydrogenase activity: GX51_06865 (Xaa-Pro dipeptidase); GX51_07628 (Gln-synt_C domain-containing protein); GX51_07078 (Stress-response A/B barrel domain-containing protein); GX51_05645 (Uncharacterized protein); GX51_05644 (Rieske domain-containing protein); GX51_03546 (DAO domain-containing protein); GX51_02679 (Pyr_redox_2 domain-containing protein); GX51_02487 (GFA domain-containing protein); GX51_02455 (Rieske domain-containing protein); GX51_01037 (Isochorismatase domain-containing protein); GX51_00512 (Pyr_redox_2 domain-containing protein); GX51_00428 (Rieske domain-containing protein)
Mixed, incl. Pyridine nucleotide-disulphide oxidoreductase, and Positive regulation of sporulation: GX51_07628 (Gln-synt_C domain-containing protein); GX51_07078 (Stress-response A/B barrel domain-containing protein); GX51_02487 (GFA domain-containing protein); GX51_02455 (Rieske domain-containing protein); GX51_01037 (Isochorismatase domain-containing protein); GX51_00512 (Pyr_redox_2 domain-containing protein)
Choline metabolic process, and Aminopeptidase P, N-terminal: GX51_06865 (Xaa-Pro dipeptidase); GX51_05645 (Uncharacterized protein); GX51_05644 (Rieske domain-containing protein); GX51_02679 (Pyr_redox_2 domain-containing protein); GX51_00428 (Rieske domain-containing protein)
Mixed, incl. Serine family amino acid metabolic process, and Vitamin B2 (riboflavin) metabolism: GX51_08042 (Homoserine O-acetyltransferase); GX51_07614 (D-3-phosphoglycerate dehydrogenase); GX51_07555 (Cystathionine gamma-synthase); GX51_07562 (Thiosulfate/3-mercaptopyruvate sulfurtransferase); GX51_07263 (Cystathionine beta-lyase); GX51_07161 (Aminotran_1_2 domain-containing protein); GX51_05680 (Uncharacterized protein); GX51_06943 (Uncharacterized protein); GX51_06620 (Metallophos domain-containing protein); GX51_04807 (Homoserine kinase); GX51_06080 (Aspartokinase); GX51_06089 (D-3-phosphoglycerate dehydrogenase); GX51_05798 (Cystathionine gamma-lyase); GX51_04095 (Cysteine synthase A); GX51_05487 (Riboflavin kinase); GX51_05391 (Cystathionine beta-synthase); GX51_05281 (Adenylyl-sulfate kinase); GX51_05053 (Cystathionine gamma-synthase); GX51_04967 (FAD synthetase); GX51_04850 (Aminotran_1_2 domain-containing protein); GX51_04598 (PEP_hydrolase domain-containing protein); GX51_04600 (Adenosylhomocysteinase); GX51_04599 (Uncharacterized protein); GX51_04352 (2,3-bisphosphoglycerate-independent phosphoglycerate mutase); GX51_03856 (Uncharacterized protein); GX51_03693 (Homoserine dehydrogenase); GX51_02994 (Uncharacterized protein); GX51_02993 (Aspartate-semialdehyde dehydrogenase); GX51_02866 (MoCF_biosynth domain-containing protein); GX51_02616 (O-acetylhomoserine (Thiol)-lyase); GX51_02489 (Cystathionine beta-lyase); GX51_02228 (Phosphoserine transaminase); GX51_02179 (Cysteine synthase A); GX51_02068 (Sulfite reductase (NADPH) hemoprotein, beta-component); GX51_00321 (Threonine synthase); GX51_01560 (5-methyltetrahydropteroyltriglutamate-homocysteine S-methyltransferase); GX51_01353 (Sulfite reductase (NADPH) flavoprotein alpha-component); GX51_01337 (SIS domain-containing protein); GX51_01357 (3'(2'),5'-bisphosphate nucleotidase); GX51_01018 (Nitric oxide synthase-interacting protein); GX51_00877 (Uncharacterized protein); GX51_00665 (Phosphoserine phosphatase SerB); MET3 (Sulfate adenylyltransferase); GX51_00664 (Phosphoadenosine phosphosulfate reductase); GX51_00488 (Sulfite oxidase); GX51_00495 (Cysteine synthase)
Mixed, incl. Homoserine metabolic process, and Serine biosynthesis: GX51_08042 (Homoserine O-acetyltransferase); GX51_07614 (D-3-phosphoglycerate dehydrogenase); GX51_07555 (Cystathionine gamma-synthase); GX51_07263 (Cystathionine beta-lyase); GX51_07161 (Aminotran_1_2 domain-containing protein); GX51_05680 (Uncharacterized protein); GX51_06943 (Uncharacterized protein); GX51_04807 (Homoserine kinase); GX51_06080 (Aspartokinase); GX51_06089 (D-3-phosphoglycerate dehydrogenase); GX51_05798 (Cystathionine gamma-lyase); GX51_04095 (Cysteine synthase A); GX51_05391 (Cystathionine beta-synthase); GX51_05053 (Cystathionine gamma-synthase); GX51_04850 (Aminotran_1_2 domain-containing protein); GX51_04598 (PEP_hydrolase domain-containing protein); GX51_04600 (Adenosylhomocysteinase); GX51_04599 (Uncharacterized protein); GX51_04352 (2,3-bisphosphoglycerate-independent phosphoglycerate mutase); GX51_03856 (Uncharacterized protein); GX51_03693 (Homoserine dehydrogenase); GX51_02993 (Aspartate-semialdehyde dehydrogenase); GX51_02616 (O-acetylhomoserine (Thiol)-lyase); GX51_02489 (Cystathionine beta-lyase); GX51_02228 (Phosphoserine transaminase); GX51_02179 (Cysteine synthase A); GX51_02068 (Sulfite reductase (NADPH) hemoprotein, beta-component); GX51_00321 (Threonine synthase); GX51_01560 (5-methyltetrahydropteroyltriglutamate-homocysteine S-methyltransferase); GX51_01353 (Sulfite reductase (NADPH) flavoprotein alpha-component); GX51_00877 (Uncharacterized protein); GX51_00665 (Phosphoserine phosphatase SerB); GX51_00495 (Cysteine synthase)
Homoserine metabolic process, and Cysteine synthase activity: GX51_07555 (Cystathionine gamma-synthase); GX51_07263 (Cystathionine beta-lyase); GX51_07161 (Aminotran_1_2 domain-containing protein); GX51_05680 (Uncharacterized protein); GX51_04807 (Homoserine kinase); GX51_06080 (Aspartokinase); GX51_05798 (Cystathionine gamma-lyase); GX51_04095 (Cysteine synthase A); GX51_05391 (Cystathionine beta-synthase); GX51_05053 (Cystathionine gamma-synthase); GX51_04850 (Aminotran_1_2 domain-containing protein); GX51_04600 (Adenosylhomocysteinase); GX51_03693 (Homoserine dehydrogenase); GX51_02993 (Aspartate-semialdehyde dehydrogenase); GX51_02616 (O-acetylhomoserine (Thiol)-lyase); GX51_02489 (Cystathionine beta-lyase); GX51_02179 (Cysteine synthase A); GX51_02068 (Sulfite reductase (NADPH) hemoprotein, beta-component); GX51_00321 (Threonine synthase); GX51_01560 (5-methyltetrahydropteroyltriglutamate-homocysteine S-methyltransferase); GX51_01353 (Sulfite reductase (NADPH) flavoprotein alpha-component); GX51_00495 (Cysteine synthase)
Cysteine formation from homocysteine, and Sulfite reductase activity: GX51_07555 (Cystathionine gamma-synthase); GX51_07263 (Cystathionine beta-lyase); GX51_05798 (Cystathionine gamma-lyase); GX51_04095 (Cysteine synthase A); GX51_05391 (Cystathionine beta-synthase); GX51_04600 (Adenosylhomocysteinase); GX51_02616 (O-acetylhomoserine (Thiol)-lyase); GX51_02068 (Sulfite reductase (NADPH) hemoprotein, beta-component); GX51_01560 (5-methyltetrahydropteroyltriglutamate-homocysteine S-methyltransferase); GX51_01353 (Sulfite reductase (NADPH) flavoprotein alpha-component); GX51_00495 (Cysteine synthase)
Sulfite reductase activity, and Cysteine synthase activity: GX51_07555 (Cystathionine gamma-synthase); GX51_04095 (Cysteine synthase A); GX51_02616 (O-acetylhomoserine (Thiol)-lyase); GX51_02068 (Sulfite reductase (NADPH) hemoprotein, beta-component); GX51_01353 (Sulfite reductase (NADPH) flavoprotein alpha-component); GX51_00495 (Cysteine synthase)
cysteine-S-conjugate beta-lyase activity, and Cysteine biosynthesis: GX51_07263 (Cystathionine beta-lyase); GX51_05798 (Cystathionine gamma-lyase); GX51_05391 (Cystathionine beta-synthase); GX51_04600 (Adenosylhomocysteinase); GX51_01560 (5-methyltetrahydropteroyltriglutamate-homocysteine S-methyltransferase)
Threonine biosynthetic process: GX51_04807 (Homoserine kinase); GX51_06080 (Aspartokinase); GX51_03693 (Homoserine dehydrogenase); GX51_02993 (Aspartate-semialdehyde dehydrogenase); GX51_00321 (Threonine synthase)
Serine biosynthesis, and Glucose catabolic process: GX51_08042 (Homoserine O-acetyltransferase); GX51_07614 (D-3-phosphoglycerate dehydrogenase); GX51_06089 (D-3-phosphoglycerate dehydrogenase); GX51_04352 (2,3-bisphosphoglycerate-independent phosphoglycerate mutase); GX51_02228 (Phosphoserine transaminase); GX51_00877 (Uncharacterized protein); GX51_00665 (Phosphoserine phosphatase SerB)
Mixed, incl. Sulfate assimilation, and Vitamin B2 (riboflavin) metabolism: GX51_07562 (Thiosulfate/3-mercaptopyruvate sulfurtransferase); GX51_06620 (Metallophos domain-containing protein); GX51_05487 (Riboflavin kinase); GX51_05281 (Adenylyl-sulfate kinase); GX51_04967 (FAD synthetase); GX51_02994 (Uncharacterized protein); GX51_02866 (MoCF_biosynth domain-containing protein); GX51_01337 (SIS domain-containing protein); GX51_01357 (3'(2'),5'-bisphosphate nucleotidase); GX51_01018 (Nitric oxide synthase-interacting protein); MET3 (Sulfate adenylyltransferase); GX51_00664 (Phosphoadenosine phosphosulfate reductase); GX51_00488 (Sulfite oxidase)
Vitamin B2 (riboflavin) metabolism, and Sulfate reduction: GX51_05487 (Riboflavin kinase); GX51_05281 (Adenylyl-sulfate kinase); GX51_04967 (FAD synthetase); GX51_02866 (MoCF_biosynth domain-containing protein); GX51_01357 (3'(2'),5'-bisphosphate nucleotidase); MET3 (Sulfate adenylyltransferase); GX51_00664 (Phosphoadenosine phosphosulfate reductase)
Mixed, incl. Pentitol metabolic process, and L-xylulose reductase (NADP+) activity: GX51_06069 (U4/U6.U5 tri-snRNP component SNU23); GX51_07130 (Uncharacterized protein); GX51_03461 (Uncharacterized protein); GX51_02440 (Ribosomal RNA-processing protein 7); GX51_01891 (Uncharacterized protein)
Aromatic amino acid family metabolic process, and Histidine metabolic process: GX51_08171 (Imidazole glycerol phosphate synthase hisHF); GX51_08320 (Uncharacterized protein); GX51_08267 (Prephenate dehydratase); GX51_08050 (Imidazoleglycerol-phosphate dehydratase); GX51_08060 (4-hydroxyphenylpyruvate dioxygenase); GX51_07891 (L-aminoadipate-semialdehyde dehydrogenase); GX51_07788 (ATP phosphoribosyltransferase); GX51_07403 (Uncharacterized protein); GX51_07256 (Histidinol-phosphatase); GX51_07166 (Tryptophan synthase); BNA4 (Kynurenine 3-monooxygenase); GX51_07099 (Amidase domain-containing protein); GX51_07038 (Aminotran_1_2 domain-containing protein); GX51_07075 (Kynurenine formamidase); GX51_07014 (Anthranilate synthase component I); GX51_06857 (Uncharacterized protein); GX51_06715 (4-hydroxyphenylpyruvate dioxygenase); GX51_06435 (DNA repair protein RAD16); GX51_06434 (DNA repair protein RAD16); GX51_06478 (Prephenate dehydratase); GX51_06410 (Kynurenine aminotransferase); GX51_04527 (Aromatic-L-amino-acid decarboxylase); GX51_05737 (AP_endonuc_2 domain-containing protein); GX51_05429 (Aminotran_1_2 domain-containing protein); GX51_05069 (Anthranilate phosphoribosyltransferase); GX51_05003 (Uncharacterized protein); GX51_02532 (1-(5-phosphoribosyl)-5-[(5-phosphoribosylamino)methylideneamino] imida); GX51_03488 (Histidine biosynthesis trifunctional protein); GX51_03578 (Histidinol dehydrogenase); GX51_01368 (Homogentisate 1,2-dioxygenase); BNA5 (Kynureninase); GX51_02799 (Prephenate dehydrogenase [NADP(+)]); GX51_00746 (Aromatic amino acid aminotransferase I); GX51_02290 (Aminodeoxychorismate synthase); GX51_02044 (Tryptophan aminotransferase); GX51_01914 (Histidinol-phosphate transaminase); GX51_01536 (Chorismate synthase); GX51_01370 (4-hydroxyphenylpyruvate dioxygenase); GX51_01423 (Phenylacetate 2-hydroxylase); GX51_00580 (Indoleamine 2,3-dioxygenase); GX51_00646 (VOC domain-containing protein); GX51_00435 (Chorismate mutase); GX51_00279 (Multifunctional tryptophan biosynthesis protein)
